Aromatic amino acid biosynthesis in Serinicoccus hydrothermalis JLT9

Genome GCF_001685415.1 (Actinomycetota); 16 of 23 orthologous groups present.

- AroG2, 3-deoxy-D-arabino-heptulosonate 7-phosphate (DAHP) synthase (COG3200; EC 2.5.1.54): SGUI_RS04145 (WP_083190484.1, 455 aa)
- AroB, 3-dehydroquinate synthetase (COG0337; EC 4.2.3.4): SGUI_RS00975 (WP_066642487.1, 368 aa)
- AroQ, 3-dehydroquinate dehydratase (COG0757; EC 4.2.1.10): SGUI_RS04035 (WP_066636614.1, 158 aa)
- AroE, Shikimate 5-dehydrogenase (COG0169; EC 1.1.1.25): SGUI_RS00955 (WP_191090930.1, 279 aa)
- AroK, Shikimate kinase (COG0703; EC 2.7.1.71): SGUI_RS00970 (WP_066635104.1, 170 aa)
- AroA, 5-enolpyruvylshikimate-3-phosphate synthase (COG0128; EC 2.5.1.19): SGUI_RS15510 (WP_066641758.1, 461 aa)
- AroC, Chorismate synthase (COG0082; EC 4.2.3.5): SGUI_RS00965 (WP_066635098.1, 420 aa)
- PheA, Chorismate mutase (COG1605; EC 5.4.99.5): SGUI_RS05870 (WP_066637468.1, 380 aa)
- PheA2, Prephenate dehydratase (COG0077; EC 4.2.1.51): SGUI_RS06490 (WP_066637794.1, 302 aa)
- TyrA, Prephenate dehydrogenase (COG0287; EC 1.3.1.12): SGUI_RS05870 (WP_066637468.1, 380 aa)
- TrpE, Anthranilate/para-aminobenzoate synthases component I (COG0147): SGUI_RS13060 (WP_066641016.1, 622 aa), SGUI_RS13110 (WP_066641026.1, 712 aa)
- PabA, Anthranilate/para-aminobenzoate synthase component II (glutamine amidotransferase) (COG0512): SGUI_RS13060 (WP_066641016.1, 622 aa), SGUI_RS13110 (WP_066641026.1, 712 aa)
- TrpD, Anthranilate phosphoribosyltransferase glycosyltransferase domain (COG0547; EC 2.4.2.18): SGUI_RS04225 (WP_066636691.1, 360 aa)
- TrpC, Indole-3-glycerol phosphate synthase (COG0134; EC 4.1.1.48): SGUI_RS01140 (WP_066635195.1, 277 aa)
- TrpA, Tryptophan synthase alpha chain (COG0159; EC 4.2.1.20): SGUI_RS01150 (WP_066635199.1, 261 aa)
- TrpB, Tryptophan synthase beta chain (COG0133; EC 4.2.1.20): SGUI_RS01145 (WP_066635197.1, 424 aa)
Not found in this genome: AroGA (COG2876), AroG1 (COG0722), AroD (COG0710), AroK2 (COG1685), AroH (COG4401), TrpF (COG0135), TrpB2 (COG1350)
